Organism: Kribbella sindirgiensis. Proteins placed by automatic annotation (unreviewed entries).

Member: glycine hydroxymethyltransferase (EC 2.1.2.1). Genes: glyA (E0H50_24625, A0A4R0IBU8)
  (6R)-5,10-methylene-5,6,7,8-tetrahydrofolate + glycine + H2O = (6S)-5,6,7,8-tetrahydrofolate + L-serine [RHEA:15481]
Member: methylenetetrahydrofolate reductase (NADH) (EC 1.5.1.54); methylenetetrahydrofolate reductase [NAD(P)H] (EC 1.5.1.20). Genes: metF (E0H50_15470, A0A4R0IX56), E0H50_10695 (A0A4R0IZN8)
  (6S)-5-methyl-5,6,7,8-tetrahydrofolate + NAD(+) = (6R)-5,10-methylene-5,6,7,8-tetrahydrofolate + NADH + H(+) [RHEA:19821]
Member: methylenetetrahydrofolate dehydrogenase (NADP(+)) (EC 1.5.1.5); methenyltetrahydrofolate cyclohydrolase (EC 3.5.4.9). Genes: folD (E0H50_08230, A0A4R0J415)
  (6R)-5,10-methylene-5,6,7,8-tetrahydrofolate + NADP(+) = (6R)-5,10-methenyltetrahydrofolate + NADPH [RHEA:22812]
  (6R)-5,10-methenyltetrahydrofolate + H2O = (6R)-10-formyltetrahydrofolate + H(+) [RHEA:23700]
Member: methenyltetrahydrofolate cyclohydrolase (EC 3.5.4.9); methylenetetrahydrofolate dehydrogenase (NADP(+)) (EC 1.5.1.5). Genes: folD (E0H50_42365, A0A4R0HW51)
  (6R)-5,10-methenyltetrahydrofolate + H2O = (6R)-10-formyltetrahydrofolate + H(+) [RHEA:23700]
  (6R)-5,10-methylene-5,6,7,8-tetrahydrofolate + NADP(+) = (6R)-5,10-methenyltetrahydrofolate + NADPH [RHEA:22812]

Pathway: tetrahydrofolate interconversion (one-carbon metabolism) in Kribbella sindirgiensis.
